Organism: Brachyspira hyodysenteriae WA1. Proteins placed by automatic annotation (unreviewed entries).

Member: 3-deoxy-8-phosphooctulonate synthase (EC 2.5.1.55). Genes: kdsA (BHWA1_00088, A0A3B6V7Z5)
  D-arabinose 5-phosphate + phosphoenolpyruvate + H2O = 3-deoxy-alpha-D-manno-2-octulosonate-8-phosphate + phosphate [RHEA:14053]
Member: 3-deoxy-manno-octulosonate cytidylyltransferase (EC 2.7.7.38). Genes: kdsB (BHWA1_01886, A0A3B6VAC2)
  3-deoxy-alpha-D-manno-oct-2-ulosonate + CTP = CMP-3-deoxy-beta-D-manno-octulosonate + diphosphate [RHEA:23448]

Pathway: lipopolysaccharide biosynthesis (bacterial outer membrane biogenesis) in Brachyspira hyodysenteriae WA1.
